Biotin metabolism - Puma concolor (puma)
KEGG pathway pcoo00780
Organism: Puma concolor (puma) (Eukaryotes > Animals > Mammals > Carnivora)
Genes are placed on KEGG's reference pathway by orthology. The organism may not use every step.
Class: Metabolism > Metabolism of cofactors and vitamins

[Reactions]
- Malonyl-[acp] methyl ester => 3-Ketoglutaryl-[acp] methyl ester. Malonyl-[acp] methyl ester + Malonyl-[acyl-carrier protein] <=> 3-Ketoglutaryl-[acp] methyl ester + CO2 + Acyl-carrier protein (R10115, EC 2.3.1.179). Catalysed by 3-oxoacyl-[acyl-carrier-protein] synthase II: OXSM (112850422).
- Glutaryl-[acp] methyl ester => 3-Ketopimeloyl-[acp] methyl ester. Glutaryl-[acp] methyl ester + Malonyl-[acyl-carrier protein] <=> 3-Ketopimeloyl-[acp] methyl ester + CO2 + Acyl-carrier protein (R10119, EC 2.3.1.179). Catalysed by 3-oxoacyl-[acyl-carrier-protein] synthase II: OXSM.
- Biotin => Biotinyl-5'-AMP. ATP + Biotin <=> Diphosphate + Biotinyl-5'-AMP (R01074, EC 6.3.4.10, 6.3.4.11, 6.3.4.15, 6.3.4.9). Catalysed by biotin---protein ligase: HLCS (112850350).
- Biotinyl-5'-AMP => Holo-[carboxylase]. Biotinyl-5'-AMP + Apo-[carboxylase] <=> AMP + Holo-[carboxylase] (R05145, EC 6.3.4.10, 6.3.4.11, 6.3.4.15, 6.3.4.9). Catalysed by biotin---protein ligase: HLCS.
- Biocytin => L-Lysine + Biotin. Biocytin + H2O <=> Biotin + L-Lysine (R01077, EC 3.5.1.12). Catalysed by biotinidase: BTD (112849642).
